Organism: Arabidopsis thaliana
Source: PlantRegMap
Method: promoter motif matches that lie in conserved elements or pass the FunTFBS conservation filter

Targets with a functional binding site (FunTFBS) (2):
ACLA-2, AT2G21430

Targets with a motif in a conserved element (43):
AT2G42835, AT2G35380, AT3G54250, AT3G20390, RUP1, ATCG00450, AT3G10680, AT3G62960, AT2G36410, NAP7, AT1G60010, AGD6, AT1G14688, SPI, ATCG00460, AT2G07738, AT5G60650, AT5G02160, SLAH1, ABI1, AT2G07795, MAPR3, AT3G09980, MEI1, AT2G28940,
AT2G37020, AT2G20970, CEL5, AT1G17285, AT1G16950, AT4G24060, AT1G21440, AT5G12410, MIR841a, TRA2, 5PTASE11, CYP86A2, SOS5, UBC34, Fes1C, AT5G50801, B70, AT3G05640

Regulon: MYB59 targets
Transcription factor gene: AT5G59780
Family: MYB_related
Product: myb domain protein 59
